A KEGG organism pathway
Organism: Neobacillus thermocopriae (Prokaryotes > Bacteria > Bacilli > Neobacillus)
Projected from a reference pathway through KEGG orthologs, so not all of it need apply to this organism.

## Reaction sequence 1
Step 1: D-Fructose 6-phosphate + D-Glyceraldehyde 3-phosphate <=> D-Erythrose 4-phosphate + D-Xylulose 5-phosphate (R01067, EC 2.2.1.1). Catalysed by transketolase: tkt (BTDUT50_08510).
Step 2: D-Erythrose 4-phosphate + D-Fructose 6-phosphate <=> Sedoheptulose 7-phosphate + D-Glyceraldehyde 3-phosphate. Sedoheptulose 7-phosphate + D-Glyceraldehyde 3-phosphate <=> D-Erythrose 4-phosphate + D-Fructose 6-phosphate (R08575, EC 2.2.1.2). Catalysed by transaldolase: fsa (BTDUT50_02345).
Step 3: Sedoheptulose 7-phosphate + D-Glyceraldehyde 3-phosphate <=> D-Ribose 5-phosphate + D-Xylulose 5-phosphate (R01641, EC 2.2.1.1). Catalysed by transketolase: tkt.
Step 4: D-Xylulose 5-phosphate <=> D-Ribulose 5-phosphate. D-Ribulose 5-phosphate <=> D-Xylulose 5-phosphate (R01529, EC 5.1.3.1). Catalysed by ribulose-phosphate 3-epimerase: BTDUT50_07130.
Step 5: D-Ribulose 5-phosphate <=> D-Ribose 5-phosphate. D-Ribose 5-phosphate <=> D-Ribulose 5-phosphate (R01056, EC 5.3.1.6). Catalysed by ribose 5-phosphate isomerase B: rpiB (BTDUT50_02440).

## Reaction sequence 2
Step 1: D-Ribulose 5-phosphate + Formaldehyde <=> D-arabino-Hex-3-ulose 6-phosphate (R05338, EC 4.1.2.43). Catalysed by 3-hexulose-6-phosphate synthase: hxlA (BTDUT50_14180).
Step 2: D-arabino-Hex-3-ulose 6-phosphate <=> D-Fructose 6-phosphate (R05339, EC 5.3.1.27). Catalysed by 6-phospho-3-hexuloisomerase: hxlB (BTDUT50_14175).
Step 3: D-Fructose 6-phosphate => D-Fructose 1,6-bisphosphate. ATP + D-Fructose 6-phosphate <=> ADP + D-Fructose 1,6-bisphosphate (R00756, EC 2.7.1.11). Catalysed by 6-phosphofructokinase 1: pfkA (BTDUT50_13160).
Step 4: D-Fructose 1,6-bisphosphate <=> D-Glyceraldehyde 3-phosphate. D-Fructose 1,6-bisphosphate <=> Glycerone phosphate + D-Glyceraldehyde 3-phosphate (R01068, EC 4.1.2.13). Catalysed by fructose-bisphosphate aldolase, class II: fba (BTDUT50_02340).

## Reaction sequence 3 (genes listed for only part of it)
Step 1: beta-D-Glucose 6-phosphate => D-Glucono-1,5-lactone 6-phosphate. beta-D-Glucose 6-phosphate + NADP+ <=> D-Glucono-1,5-lactone 6-phosphate + NADPH + H+ (R02736, EC 1.1.1.363, 1.1.1.49). Catalysed by glucose-6-phosphate 1-dehydrogenase: BTDUT50_11125, BTDUT50_14135. Alternatively: beta-D-Glucose 6-phosphate + NAD+ <=> D-Glucono-1,5-lactone 6-phosphate + NADH + H+ (R10907, EC 1.1.1.363). Catalysed by glucose-6-phosphate 1-dehydrogenase: BTDUT50_11125, BTDUT50_14135.
Step 2: D-Glucono-1,5-lactone 6-phosphate => 6-Phospho-D-gluconate. Reaction R02035. No gene is listed for this step.
Step 3: 6-Phospho-D-gluconate => D-Ribulose 5-phosphate. 6-Phospho-D-gluconate + NADP+ <=> D-Ribulose 5-phosphate + CO2 + NADPH + H+ (R01528, EC 1.1.1.44). Catalysed by 6-phosphogluconate dehydrogenase: BTDUT50_11135, gnd (BTDUT50_14130). Alternatively: 6-Phospho-D-gluconate + NAD+ <=> D-Ribulose 5-phosphate + CO2 + NADH + H+ (R10221, EC 1.1.1.343). Catalysed by 6-phosphogluconate dehydrogenase: BTDUT50_11135, gnd.
Step 4: D-Ribulose 5-phosphate <=> D-Xylulose 5-phosphate. Reaction R01529 (BTDUT50_07130), as in step 4 of reaction sequence 1.
Step 5: From the product of step 3: D-Ribulose 5-phosphate <=> D-Ribose 5-phosphate. Reaction R01056 (rpiB), as in step 5 of reaction sequence 1.
Step 6: D-Ribose 5-phosphate + D-Xylulose 5-phosphate <=> Sedoheptulose 7-phosphate + D-Glyceraldehyde 3-phosphate. Reaction R01641 (tkt), as in step 3 of reaction sequence 1.
Step 7: Sedoheptulose 7-phosphate + D-Glyceraldehyde 3-phosphate <=> D-Erythrose 4-phosphate + D-Fructose 6-phosphate. Reaction R08575 (fsa), as in step 2 of reaction sequence 1.
Step 8: D-Erythrose 4-phosphate + D-Xylulose 5-phosphate <=> D-Fructose 6-phosphate + D-Glyceraldehyde 3-phosphate. Reaction R01067 (tkt), as in step 1 of reaction sequence 1.
Step 9: D-Fructose 6-phosphate <=> alpha-D-Glucose 6-phosphate. alpha-D-Glucose 6-phosphate <=> D-Fructose 6-phosphate (R13199, EC 5.3.1.9). Catalysed by glucose-6-phosphate isomerase: BTDUT50_03975.
Step 10: alpha-D-Glucose 6-phosphate <=> beta-D-Glucose 6-phosphate (R02739, EC 5.3.1.9). Catalysed by glucose-6-phosphate isomerase: BTDUT50_03975.

## Further reactions
- D-Ribose 5-phosphate <=> 5-Phospho-alpha-D-ribose 1-diphosphate. ATP + D-Ribose 5-phosphate <=> AMP + 5-Phospho-alpha-D-ribose 1-diphosphate (R01049, EC 2.7.6.1). Catalysed by ribose-phosphate pyrophosphokinase: BTDUT50_01470.
- D-Fructose 1,6-bisphosphate => D-Fructose 6-phosphate. D-Fructose 1,6-bisphosphate + H2O <=> D-Fructose 6-phosphate + Orthophosphate (R00762, EC 3.1.3.11). Catalysed by fructose-1,6-bisphosphatase II: glpX (BTDUT50_02355).
- alpha-D-Glucose 6-phosphate <=> beta-D-Fructose 6-phosphate (R02740, EC 5.3.1.9). Catalysed by glucose-6-phosphate isomerase: BTDUT50_03975.
- D-Gluconic acid => 6-Phospho-D-gluconate. ATP + D-Gluconic acid <=> ADP + 6-Phospho-D-gluconate (R01737, EC 2.7.1.12). Catalysed by gluconokinase: BTDUT50_05900.
- D-Ribose <=> D-Ribose 5-phosphate. ATP + D-Ribose <=> ADP + D-Ribose 5-phosphate (R01051, EC 2.7.1.15). Catalysed by ribokinase: rbsK (BTDUT50_02645).
- alpha-D-Ribose 1-phosphate <=> D-Ribose 5-phosphate (R01057, EC 5.4.2.2, 5.4.2.7). Catalysed by phosphoglucomutase: BTDUT50_04240; phosphopentomutase: deoB (BTDUT50_10880).
- 2-Deoxy-D-ribose 1-phosphate <=> 2-Deoxy-D-ribose 5-phosphate (R02749, EC 5.4.2.7). Catalysed by phosphopentomutase: deoB.
- 2-Deoxy-D-ribose 5-phosphate <=> D-Glyceraldehyde 3-phosphate. 2-Deoxy-D-ribose 5-phosphate <=> D-Glyceraldehyde 3-phosphate + Acetaldehyde (R01066, EC 4.1.2.4). Catalysed by deoxyribose-phosphate aldolase: deoC (BTDUT50_02100).
- Deoxyribose <=> 2-Deoxy-D-ribose 5-phosphate. 2-Deoxy-D-ribose 5-phosphate + ADP <=> Deoxyribose + ATP (R02750, EC 2.7.1.15). Catalysed by ribokinase: rbsK.

The pathway described above: Pentose phosphate pathway - Neobacillus thermocopriae
KEGG pathway ntm00030
Class: Metabolism > Carbohydrate metabolism

## Modules complete in this genome
- Formaldehyde assimilation, ribulose monophosphate pathway (M00345)
- PRPP biosynthesis, ribose-5P => PRPP (M00005)
- Pentose phosphate pathway, non-oxidative phase, fructose-6P => ribose-5P (M00007)
